A KEGG organism pathway
Organism: Ichthyobacterium seriolicida (Prokaryotes > Bacteria > Bacteroidota > Ichthyobacterium)
Projected from a reference pathway through KEGG orthologs, so not all of it need apply to this organism.
Only part of this genome's gene assignments is listed here.

## Genes
* JBKA6_0766: acetyl-CoA C-acetyltransferase [K00626; EC 2.3.1.9]
* JBKA6_0050: alkaline phosphatase [K01077; EC 3.1.3.1]
* JBKA6_1442: glutamine synthetase [K01915; EC 6.3.1.2]
* JBKA6_0501: heme a synthase [K02259; EC 1.17.99.9]
* JBKA6_0710: TRAP dicarboxylate transporter subunit DctP [K11688]
* JBKA6_1007: TRAP dicarboxylate transporter subunit DctQ [K11689]

Name of this pathway: Two-component system - Ichthyobacterium seriolicida
KEGG pathway ise02020
Class: Environmental Information Processing > Signal transduction
